A KEGG organism pathway
Organism: Momordica charantia (bitter melon) (Eukaryotes > Plants > Eudicots > Cucumber family)
Projected from a reference pathway through KEGG orthologs, so not all of it need apply to this organism.

## Genes
- rpoB (36165211): RNA polymerase beta subunit [K03043; EC 2.7.7.6]
- rpoC2 (36165209): RNA polymerase beta'' subunit [K03046; EC 2.7.7.6]
- rpoC1 (36165210): RNA polymerase beta' subunit [K03046; EC 2.7.7.6]
- rpoA (36165265): RNA polymerase alpha subunit [K03040; EC 2.7.7.6]
- NRPB2 (111012507): DNA-directed RNA polymerase II subunit RPB2 [K03010; EC 2.7.7.6]
- 111014830: DNA-directed RNA polymerase II subunit 1 [K03006; EC 2.7.7.6]
- 111016637: DNA-directed RNA polymerases II, IV and V subunit 3-like [K03011]
- 111019017: DNA-directed RNA polymerases II, IV and V subunit 11-like [K03008]
- NRPB11 (111020248): DNA-directed RNA polymerases II, IV and V subunit 11 [K03008]
- 111005925: DNA-directed RNA polymerases IV and V subunit 4-like [K03012]
- NRPB4 (111006069): DNA-directed RNA polymerase II subunit 4 [K03012]
- NRPB7 (111012000): DNA-directed RNA polymerase II subunit RPB7 [K03015]
- NRPC2 (111010008): DNA-directed RNA polymerase III subunit 2 [K03021; EC 2.7.7.6]
- NRPC1 (111023541): DNA-directed RNA polymerase III subunit 1 [K03018; EC 2.7.7.6]
- RPC14 (111018936): DNA-directed RNA polymerases I and III subunit RPAC2 [K03020]
- 111025015: DNA-directed RNA polymerases I and III subunit RPAC1-like isoform X1 [K03027]
- 111025323: LOW QUALITY PROTEIN: DNA-directed RNA polymerases I and III subunit RPAC1-like [K03027]
- 111011656: uncharacterized protein LOC111011656 isoform X1 [K03023]
- 111011545: DNA-directed RNA polymerase III subunit RPC4-like isoform X1 [K03026]
- 111016454: DNA-directed RNA polymerase III subunit rpc4 [K03026]
- 111008259: DNA-directed RNA polymerase III subunit RPC5 [K14721]
- 111017972: DNA-directed RNA polymerase III subunit rpc6 isoform X1 [K03025]
- 111023984: DNA-directed RNA polymerase III subunit rpc6-like [K03025]
- 111021466: ribosomal L1 domain-containing protein CG13096-like [K03024]
- 111020040: DNA-directed RNA polymerase III subunit RPC8 isoform X1 [K03022]
- 111009544: uncharacterized protein LOC111009544 [K25304]
- 111020128: DNA-directed RNA polymerase III subunit RPC10-like [K03019]
- 111020260: DNA-directed RNA polymerase III subunit RPC10-like [K03019]
- NRPA2 (111004706): DNA-directed RNA polymerase I subunit 2 [K03002; EC 2.7.7.6]
- NRPA1 (111021540): DNA-directed RNA polymerase I subunit 1 [K02999; EC 2.7.7.6]
- 111014043: DNA-directed RNA polymerase I subunit RPA12-like [K03000]
- 111019522: DNA-directed RNA polymerase I subunit rpa49 [K03005]
- 111012752: DNA-directed RNA polymerases II and IV subunit 5A [K03013]
- 111013465: DNA-directed RNA polymerases II and IV subunit 5A-like [K03013]
- NRPE5 (111025016): DNA-directed RNA polymerase V subunit 5A [K03013]
- NRPB6A (111011721): DNA-directed RNA polymerases II, IV and V subunit 6A [K03014]
- 111008140: DNA-directed RNA polymerases II and V subunit 8A-like [K03016]
- 111015176: DNA-directed RNA polymerases II and V subunit 8A-like isoform X1 [K03016]
- NRPB12 (111008568): DNA-directed RNA polymerases II, IV and V subunit 12 [K03009]
- 111005126: DNA-directed RNA polymerases I, II, and III subunit RPABC5 [K03007]
- 111019076: DNA-directed RNA polymerase subunit 10-like protein [K03007]
- 111023983: DNA-directed RNA polymerases I, II, and III subunit RPABC5-like [K03007]
- NRPD1A (111013385): DNA-directed RNA polymerase IV subunit 1 isoform X1 [K16250; EC 2.7.7.6]
- NRPD1B (111015618): DNA-directed RNA polymerase V subunit 1 [K16251; EC 2.7.7.6]
- 111009271: DNA-directed RNA polymerases IV and V subunit 2-like [K16252; EC 2.7.7.6]
- NRPE7 (111009541): DNA-directed RNA polymerase V subunit 7 [K16253]
- 111016261: DNA-directed RNA polymerase V subunit 7-like [K16253]

This pathway is RNA polymerase - Momordica charantia (bitter melon).
KEGG pathway mcha03020
Class: Genetic Information Processing > Transcription
